Propanoate metabolism - Flagellimonas alginilytica
KEGG pathway faj00640
Organism: Flagellimonas alginilytica (Prokaryotes > Bacteria > Bacteroidota > Flagellimonas)
Genes are placed on KEGG's reference pathway by orthology. The organism may not use every step.
Only part of this genome's gene assignments is listed here.
Class: Metabolism > Carbohydrate metabolism

Reactions:
  (2S,3R)-3-Hydroxybutane-1,2,3-tricarboxylate <=> Succinate. (2S,3R)-3-Hydroxybutane-1,2,3-tricarboxylate <=> Pyruvate + Succinate (R00409, EC 4.1.3.30). Catalysed by isocitrate/methylisocitrate lyase: aceA (ABTP35_03060).
  Propanoyl-CoA <=> Propionyladenylate. Propionyladenylate + CoA <=> AMP + Propanoyl-CoA (R00926, EC 6.2.1.1). Catalysed by acetyl-CoA synthetase: acs (ABTP35_14500).
  Propionyladenylate <=> Propanoate. ATP + Propanoate <=> Diphosphate + Propionyladenylate (R01354, EC 6.2.1.1). Catalysed by acetyl-CoA synthetase: acs.
  Enzyme N6-(dihydrolipoyl)lysine => Enzyme N6-(lipoyl)lysine. Enzyme N6-(dihydrolipoyl)lysine + NAD+ <=> Enzyme N6-(lipoyl)lysine + NADH + H+ (R07618, EC 1.8.1.4). Catalysed by dihydrolipoyl dehydrogenase: lpdA (ABTP35_08920), lpdA (ABTP35_12320), lpdA (ABTP35_16285).
  Acetyl-CoA => Malonyl-CoA. ATP + Acetyl-CoA + HCO3- <=> ADP + Orthophosphate + Malonyl-CoA (R00742, EC 6.4.1.2). Catalysed by acetyl-CoA carboxylase, biotin carboxylase subunit: accC (ABTP35_06275); acetyl-CoA carboxylase carboxyl transferase subunit beta: accD (ABTP35_10790); acetyl-CoA carboxylase biotin carboxyl carrier protein: accB (ABTP35_06270).
  Succinate <=> Succinyl-CoA. ATP + Succinate + CoA <=> ADP + Orthophosphate + Succinyl-CoA (R00405, EC 6.2.1.5). Catalysed by succinyl-CoA synthetase alpha subunit: sucD (ABTP35_15415); succinyl-CoA synthetase beta subunit: sucC (ABTP35_01925).
  (S)-Lactaldehyde <=> Methylglyoxal. (S)-Lactaldehyde + NADP+ <=> Methylglyoxal + NADPH + H+ (R02260, EC 1.1.1.283). Catalysed by methylglyoxal/glyoxal reductase: ABTP35_07100.
